(R)-pantothenate biosynthesis in Pseudocercospora musae

Class: Cofactor biosynthesis. Proteins placed by automatic annotation (unreviewed entries).

Sub-pathway: (R)-pantoate from 3-methyl-2-oxobutanoate
Step 1 of 2: 3-methyl-2-oxobutanoate hydroxymethyltransferase (EC 2.1.2.11). Genes: AC579_281 (A0A139HG33)
  (6R)-5,10-methylene-5,6,7,8-tetrahydrofolate + 3-methyl-2-oxobutanoate + H2O = 2-dehydropantoate + (6S)-5,6,7,8-tetrahydrofolate [RHEA:11824]

Sub-pathway: (R)-pantothenate from (R)-pantoate and beta-alanine
Step 1 of 1: pantoate--beta-alanine ligase (AMP-forming) (EC 6.3.2.1). Genes: AC579_6315 (A0A139IP64)
  (R)-pantoate + beta-alanine + ATP = (R)-pantothenate + AMP + diphosphate + H(+) [RHEA:10912]
